Organism: Desulfoglaeba alkanexedens ALDC. Proteins placed by automatic annotation (unreviewed entries).

Sub-pathway: L-homoserine from L-aspartate
Step 1 of 3: aspartate kinase (EC 2.7.2.4). Genes: FDQ92_00840 (A0A4P8KZB4)
  L-aspartate + ATP = 4-phospho-L-aspartate + ADP [RHEA:23776]
Step 2 of 3: aspartate-semialdehyde dehydrogenase (EC 1.2.1.11). Genes: asd (FDQ92_02880, A0A4P8L0R3)
  L-aspartate 4-semialdehyde + phosphate + NADP(+) = 4-phospho-L-aspartate + NADPH + H(+) [RHEA:24284]
Step 3 of 3: homoserine dehydrogenase (EC 1.1.1.3). Genes: FDQ92_12610 (A0A4P8L4L5)
  L-homoserine + NADP(+) = L-aspartate 4-semialdehyde + NADPH + H(+) [RHEA:15761]

Pathway: L-methionine biosynthesis via de novo pathway (amino-acid biosynthesis) in Desulfoglaeba alkanexedens ALDC.
